Chromobacterium violaceum CV1197
================================

Carbohydrate-active enzymes of this genome, by CAZy family (locus or protein name [GenBank protein]).
Taxonomy ID: 536
Lineage: cellular organisms; Bacteria; Pseudomonadati; Pseudomonadota; Betaproteobacteria; Neisseriales; Chromobacteriaceae; Chromobacterium
Glycoside Hydrolases (GH) in 32 proteins; GlycosylTransferases (GT) in 32 proteins; Carbohydrate Esterases (CE) in 4 proteins; Auxiliary Activitys (AA) in 3 proteins; Carbohydrate-Binding Modules (CBM) in 14 proteins

GH1
  CR207_05815 [ATP31860.1]
GH3
  CR207_01165 [ATP31048.1]
  CR207_09670 [ATP34584.1]
GH8
  CR207_12045 [ATP32974.1]
GH9
  CR207_13105 [ATP34638.1]
GH13
  CR207_15175 (TreC) [ATP33523.1]
GH15+CBM20
  CR207_16105 [ATP33685.1]
GH18
  CR207_12340 [ATP34623.1]
GH18+CBM5+CBM5
  CR207_06670 [ATP32004.1]
GH19
  CR207_00075 [ATP30844.1]
GH20
  CR207_06875 [ATP32044.1]
GH23
  CR207_02720 [ATP31311.1]
  CR207_09475 [ATP32520.1]
  CR207_11895 [ATP32947.1]
GH23+CBM50+CBM50+CBM50
  CR207_05725 [ATP31848.1]
GH24
  CR207_03380 [ATP31437.1]
GH73
  CR207_13565 (FlgJ) [ATP33247.1]
  CR207_13035 (FlgJ) [ATP33152.1]
GH102
  CR207_17485 [ATP33934.1]
GH103
  CR207_07480 (MltB) [ATP34560.1]
GHnc
  CR207_00375 [ATP30900.1]
  CR207_06400 [ATP31958.1]
  CR207_09300 [ATP32488.1]
  CR207_20450 [ATP34453.1]
  CR207_17310 [ATP33901.1]
GT2
  CR207_03490 [ATP31455.1]
  CR207_05460 [ATP31801.1]
  CR207_01015 [ATP31018.1]
  CR207_03820 (fragment) [ATP31512.1]
  CR207_12055 (BcsA) [ATP32976.1]
  CR207_13330 (PgaC) [ATP33208.1]
GT2+GT4
  CR207_18030 [ATP34034.1]
GT4
  CR207_04115 [ATP31562.1]
  CR207_03815 [ATP31511.1]
  CR207_03850 [ATP31517.1]
  CR207_03835 [ATP31514.1]
  CR207_02455 [ATP31266.1]
  CR207_04810 [ATP31684.1]
  CR207_19110 [ATP34214.1]
  CR207_19120 [ATP34215.1]
  CR207_19115 [ATP34725.1]
GT4+GT2+GT4
  CR207_18020 (fragment) [ATP34704.1]
GT9
  CR207_03840 (RfaQ) [ATP31515.1]
  CR207_09765 (WaaF) [ATP32572.1]
  CR207_01010 (WaaC) [ATP34479.1]
GT19
  CR207_10065 [ATP32625.1]
GT28
  CR207_20245 (MurG) [ATP34415.1]
GT30
  CR207_01005 [ATP31017.1]
GT51
  CR207_11690 (PbpC) [ATP32910.1]
  CR207_03900 [ATP31526.1]
  CR207_16635 (MtgA) [ATP33775.1]
GT83
  CR207_03505 [ATP31458.1]
GT104
  CR207_06380 [ATP31954.1]
GT119
  CR207_20330 [ATP34431.1]
  CR207_20250 (FtsW) [ATP34416.1]
CE4+GH153
  CR207_13335 (PgaB) [ATP33209.1]
  CR207_19950 (PgaB) [ATP34361.1]
CE9
  CR207_02630 (NagA) [ATP31294.1]
CE11
  CR207_20215 [ATP34410.1]
AA10
  CR207_02615 [ATP31291.1]
AA10+CBM12
  CR207_02620 [ATP31292.1]
  CR207_15285 [ATP33542.1]
CBM5+GH18
  CR207_15255 [ATP33537.1]
  CR207_19740 [ATP34326.1]
CBM5+GH19
  CR207_08810 [ATP32400.1]
CBM5+GH46
  CR207_18295 [ATP34078.1]
CBM12+GH18
  CR207_13300 [ATP33202.1]
CBM13
  CR207_06335 [ATP31945.1]
CBM50
  CR207_19900 [ATP34351.1]
  CR207_15480 [ATP34674.1]
  CR207_17100 [ATP34695.1]